Propanoate metabolism - Actinopolyspora erythraea
KEGG pathway aey00640
Organism: Actinopolyspora erythraea (Prokaryotes > Bacteria > Actinomycetota > Actinopolyspora)
Derived from the reference map by orthology, which does not show that the pathway is active here.
Class: Metabolism > Carbohydrate metabolism

Propanoyl-CoA metabolism, propanoyl-CoA => succinyl-CoA (module M00741, complete in this genome):
1. Propanoyl-CoA => (S)-Methylmalonyl-CoA. ATP + Propanoyl-CoA + HCO3- <=> ADP + Orthophosphate + (S)-Methylmalonyl-CoA (R01859, EC 6.4.1.3). Catalysed by propionyl-CoA carboxylase beta subunit: CDG81_08900; acetyl-CoA/propionyl-CoA/long-chain acyl-CoA carboxylase, biotin carboxylase, biotin carboxyl carrier protein: CDG81_03775; acetyl-CoA/propionyl-CoA carboxylase carboxyl transferase subunit: CDG81_06435, CDG81_04705; propionyl-CoA/long-chain acyl-CoA carboxylase carboxyl transferase subunit: CDG81_03840; acyl-CoA carboxylase epsilon subunit: CDG81_03835.
2. (S)-Methylmalonyl-CoA <=> (R)-Methylmalonyl-CoA. (R)-Methylmalonyl-CoA <=> (S)-Methylmalonyl-CoA (R02765, EC 5.1.99.1). Catalysed by methylmalonyl-CoA/ethylmalonyl-CoA epimerase: mce (CDG81_05345).
3. (R)-Methylmalonyl-CoA <=> Succinyl-CoA (R00833, EC 5.4.99.2). Catalysed by methylmalonyl-CoA mutase: CDG81_08360, CDG81_08365.

Further reactions:
  Propanoyl-CoA <=> Propenoyl-CoA. Propanoyl-CoA + Oxygen <=> Propenoyl-CoA + Hydrogen peroxide (R12356, EC 1.3.3.6). Catalysed by acyl-CoA oxidase: CDG81_22980, CDG81_17075, CDG81_07405.
  Propenoyl-CoA <=> 3-Hydroxypropionyl-CoA. 3-Hydroxypropionyl-CoA <=> Propenoyl-CoA + H2O (R03045, EC 4.2.1.17). Catalysed by enoyl-CoA hydratase: CDG81_05410; 3-hydroxyacyl-CoA dehydrogenase / enoyl-CoA hydratase / 3-hydroxybutyryl-CoA epimerase: CDG81_04860.
  3-Oxopropanoate => Acetyl-CoA. 3-Oxopropanoate + CoA + NAD+ <=> Acetyl-CoA + CO2 + NADH + H+ (R00705, EC 1.2.1.18, 1.2.1.27). Catalysed by malonate-semialdehyde dehydrogenase (acetylating) / methylmalonate-semialdehyde dehydrogenase: mmsA (CDG81_06060).
  3-Oxopropanoate => Acetyl-CoA. 3-Oxopropanoate + CoA + NADP+ <=> Acetyl-CoA + CO2 + NADPH + H+ (R00706, EC 1.2.1.18). Catalysed by malonate-semialdehyde dehydrogenase (acetylating) / methylmalonate-semialdehyde dehydrogenase: mmsA.
  Propanoyl-CoA <=> Propionyladenylate. Propionyladenylate + CoA <=> AMP + Propanoyl-CoA (R00926, EC 6.2.1.1). Catalysed by acetyl-CoA synthetase: acs (CDG81_01220).
  Propionyladenylate <=> Propanoate. ATP + Propanoate <=> Diphosphate + Propionyladenylate (R01354, EC 6.2.1.1). Catalysed by acetyl-CoA synthetase: acs.
  Thiamin diphosphate + 2-Oxobutanoate => 2-(alpha-Hydroxypropyl)thiamine diphosphate. 2-Oxobutanoate + Thiamin diphosphate <=> 2-(alpha-Hydroxypropyl)thiamine diphosphate + CO2 (R10996, EC 1.2.4.4). Catalysed by 2-oxoisovalerate dehydrogenase E1 component subunit alpha: pdhA (CDG81_22165); 2-oxoisovalerate dehydrogenase E1 component subunit beta: CDG81_22170; 2-oxoisovalerate dehydrogenase E1 component: CDG81_09090.
  2-(alpha-Hydroxypropyl)thiamine diphosphate + Enzyme N6-(lipoyl)lysine <=> Enzyme N6-(S-propyldihydrolipoyl)lysine + Thiamin diphosphate (R10997, EC 1.2.4.4). Catalysed by 2-oxoisovalerate dehydrogenase E1 component subunit alpha: pdhA; 2-oxoisovalerate dehydrogenase E1 component subunit beta: CDG81_22170; 2-oxoisovalerate dehydrogenase E1 component: CDG81_09090.
  Enzyme N6-(S-propyldihydrolipoyl)lysine => Enzyme N6-(dihydrolipoyl)lysine + Propanoyl-CoA. Propanoyl-CoA + Enzyme N6-(dihydrolipoyl)lysine <=> CoA + Enzyme N6-(S-propyldihydrolipoyl)lysine (R10998, EC 2.3.1.168). Catalysed by 2-oxoisovalerate dehydrogenase E2 component (dihydrolipoyl transacylase): CDG81_22175.
  Enzyme N6-(dihydrolipoyl)lysine => Enzyme N6-(lipoyl)lysine. Enzyme N6-(dihydrolipoyl)lysine + NAD+ <=> Enzyme N6-(lipoyl)lysine + NADH + H+ (R07618, EC 1.8.1.4). Catalysed by dihydrolipoyl dehydrogenase: lpdA (CDG81_16350), lpdA (CDG81_08295).
  beta-Alanine <=> 3-Oxopropanoate. beta-Alanine + 2-Oxoglutarate <=> 3-Oxopropanoate + L-Glutamate (R00908, EC 2.6.1.19). Catalysed by 4-aminobutyrate aminotransferase: CDG81_11250, CDG81_08950.
  Acetyl-CoA => Malonyl-CoA. ATP + Acetyl-CoA + HCO3- <=> ADP + Orthophosphate + Malonyl-CoA (R00742, EC 6.4.1.2). Catalysed by acetyl-CoA carboxylase biotin carboxyl carrier protein: CDG81_04390; acetyl-CoA/propionyl-CoA/long-chain acyl-CoA carboxylase, biotin carboxylase, biotin carboxyl carrier protein: CDG81_03775; acetyl-CoA/propionyl-CoA carboxylase carboxyl transferase subunit: CDG81_06435, CDG81_04705.
  (S)-Methylmalonate semialdehyde => Propanoyl-CoA. (S)-Methylmalonate semialdehyde + CoA + NAD+ <=> Propanoyl-CoA + CO2 + NADH + H+ (R00935, EC 1.2.1.27). Catalysed by malonate-semialdehyde dehydrogenase (acetylating) / methylmalonate-semialdehyde dehydrogenase: mmsA.
  Succinate <=> Succinyl-CoA. ATP + Succinate + CoA <=> ADP + Orthophosphate + Succinyl-CoA (R00405, EC 6.2.1.5). Catalysed by succinyl-CoA synthetase alpha subunit: CDG81_19310; succinyl-CoA synthetase beta subunit: CDG81_19315.

Compounds on the reference map, across all species:
Acetyl-CoA; Succinate; Thiamin diphosphate; Malonyl-CoA; Succinyl-CoA; beta-Alanine; Propanoyl-CoA; 2-Oxobutanoate; Glycerone phosphate; Propanoate; (S)-Lactate; 3-Oxopropanoate; (S)-Lactaldehyde; Propanal; Acrylic acid; Methylglyoxal; Propane-1,2-diol; (S)-Methylmalonyl-CoA; Propynoate; Lactoyl-CoA; Propenoyl-CoA; 3-Hydroxypropanoate; (R)-Methylmalonyl-CoA; Methylmalonate; 2-Methylcitrate; beta-Alanyl-CoA; Propanoyl phosphate; (Z)-But-2-ene-1,2,3-tricarboxylate; (2S,3R)-3-Hydroxybutane-1,2,3-tricarboxylate; Hydroxyacetone; 3-Hydroxypropionyl-CoA; Propane-1-ol; Propionyladenylate; 2-Hydroxybutanoic acid; 3-Oxopropionyl-CoA; (S)-Methylmalonate semialdehyde; Enzyme N6-(lipoyl)lysine; Enzyme N6-(dihydrolipoyl)lysine; 2-(alpha-Hydroxypropyl)thiamine diphosphate; Enzyme N6-(S-propyldihydrolipoyl)lysine; 2-Methyl-trans-aconitate

Modules complete in this genome:
  Propanoyl-CoA metabolism, propanoyl-CoA => succinyl-CoA (M00741)

Related pathways:
  Glycolysis / Gluconeogenesis; Citrate cycle (TCA cycle); Glycine, serine and threonine metabolism; Cysteine and methionine metabolism; Valine, leucine and isoleucine degradation; beta-Alanine metabolism; Pyruvate metabolism; C5-Branched dibasic acid metabolism; Pantothenate and CoA biosynthesis
